Menaquinone biosynthesis in Iodobacter ciconiae

Class: Quinol/quinone metabolism. Proteins placed by automatic annotation (unreviewed entries).

Sub-pathway: menaquinol from 1,4-dihydroxy-2-naphthoate
Step 2 of 2: demethylmenaquinone methyltransferase (EC 2.1.1.163); 2-methoxy-6-polyprenyl-1,4-benzoquinol methylase (EC 2.1.1.201). Genes: ubiE (EJO50_10685, A0A3S8ZTS2)
  a 2-demethylmenaquinol + S-adenosyl-L-methionine = a menaquinol + S-adenosyl-L-homocysteine + H(+) [RHEA:42640]
  a 2-methoxy-6-(all-trans-polyprenyl)benzene-1,4-diol + S-adenosyl-L-methionine = a 5-methoxy-2-methyl-3-(all-trans-polyprenyl)benzene-1,4-diol + S-adenosyl-L-homocysteine + H(+) [RHEA:28286]
